UDP-D-apiose biosynthesis

Organism: Medicago truncatula
Source: Plant Reactome R-MTR-5654894; GO: UDP-D-apiose biosynthetic process (GO:0033352)

Inferred computationally, by protein orthology, from the curated rice pathway; names of forms and residue numbers follow that pathway's proteins.

Part of: Carbohydrate metabolism

Steps:

Step 1. UDP-?-D-glucuronate [cytosol]->UDP-alpha-D-apiose [cytosol]
Equation: UDP-?-D-glucuronate + H+ -> UDP-alpha-D-apiose + CO2
Takes place in: cytosol
Enzyme or catalyst: Homologues of UDP-D-apiose/UDP-D-xylose synthase (LOC_Os01g73790), catalytic activity
Where:
  UDP-?-D-glucuronate = UDP-alpha-D-glucuronate(3-)
  Homologues of UDP-D-apiose/UDP-D-xylose synthase (LOC_Os01g73790) = any of LOC25485417, gene6465, gene9446, LOC25492333

Members (4): LOC25485417, LOC25492333, gene6465, gene9446